MapMan bin: Clade-specific metabolism > Brassicaceae > glucosinolate biosynthesis > methylthioalkylmalate isomerase heterodimer > large subunit
Species: Glycine max
Database: MapMan bin assignment (MapMan store resource 533)
Identifier: 30.1.1.3.1
Parent bin: Clade-specific metabolism > Brassicaceae > glucosinolate biosynthesis > methylthioalkylmalate isomerase heterodimer

Genes assigned to this bin (3):
- LOC100787098 (3-isopropylmalate dehydratase large subunit, chloroplastic)
- glyma.17g256100
- LOC100811656 (3-isopropylmalate dehydratase large subunit, chloroplastic)
